hypusine biosynthesis

Organism: Zea mays Ky21
Source: MaizeGDB_E2P2_Ky21 E2P2 pathway table (computationally predicted pathway/genome database)

Identifier: PWY-5905
Pathway class: Modification of Amino Acid Within Proteins
Evidence in the reference record: computational

Summary (from the reference record of this pathway):
The eucaryotic translation initiation factor 5A (elF-5A) present in all eucaryotic cells undergo post translational modification to become activate, which then participates in the initiation of protein synthesis. The elF-5A modification involves the addition of a butylamine residue derived from spermidine to a highly conserved lysine in the elF-5A [PMID 11278418]. This results in the formation of an unusual amino acid called hypusine and yields the activated elF-5A. The biosynthesis of hypusine occurs exclusively in this protein by two enzymatic steps, the first being deoxyhypusine synthase and the second being deoxyhypusine hydroxylase [PMID 10542236]. The biosynthesis of hypusine involves two enzymatic steps, the first of these enzymes have been isolated and characterized from several plants and homologue's for the second have been identified in Arabidopsis and Oryza genome sequence, though their isolation has not been done yet. In tomato, the finding that there is an increase in the abundance of DHS mRNA as well as elf5A mRNA senescing flowers and fruits as well as environmentally stressed leaves indicates that this enzyme plays a role in programmed cell death [PMID 11278418]. The antisense suppression of deoxyhypusine synthase in tomato dealys fruit softening and alters growth and development [PMID 15951486]. The biosynthesis of hypusine is found in eukaryotes and the DHS and DOHH enzymes are highly conserved indicating that the fundamental cellular function of elF5A is maintained in mammalian cell proliferation. The strict substrate specificity for hypusine modification provides a window for drug targeting of the enzymes involved in biosynthesis particularly in aberrant cell proliferation [PMID 17476569].

Reaction steps:
1. spermidine + NAD+ => (E)-(4-aminobutylidene)(3-aminopropyl)amine + NADH + H+ (RXN-13414)
   no enzyme is linked to this step in the database
2. (E)-(4-aminobutylidene)(3-aminopropyl)amine + a [deoxyhypusine synthase]-L-lysine => a [deoxyhypusine synthase]-N-(4-aminobutylidene)-lysine + propane-1,3-diamine (RXN-13415)
   no enzyme is linked to this step in the database
3. a [deoxyhypusine synthase]-N-(4-aminobutylidene)-lysine + an [eIF5A-precursor]-lysine => an [eIF5A-precursor]-N-(4-aminobutylidene)-lysine + a [deoxyhypusine synthase]-L-lysine + H+ (RXN-13416)
   no enzyme is linked to this step in the database
4. an [eIF5A-precursor]-N-(4-aminobutylidene)-lysine + NADH + H+ => an [eIF5A-precursor]-deoxyhypusine + NAD+ (RXN-13417)
   no enzyme is linked to this step in the database
5. an [eIF5A-precursor]-deoxyhypusine + dioxygen + a reduced two electron carrier => an [eIF5A]-hypusine + H2O + an oxidized electron carrier (EC 1.14.99.29; DEOXYHYPUSINE-MONOOXYGENASE-RXN)
   enzyme: deoxyhypusine monooxygenase, encoded by Zm00031ab270040

Genes (1): Zm00031ab270040
